Alternate Carbon Metabolism in Roseiflexus castenholzii DSM 13941
Subsystem of EMBL GEMs Roseiflexus castenholzii DSM 13941, a genome-scale metabolic model of Roseiflexus castenholzii DSM 13941. It holds 95 reactions and 103 genes.
The model file names no subsystems; reactions are grouped by the subsystem or pathway that their identifiers have in BiGG, VMH, KEGG or MetaCyc, so a group may be only a fragment of its pathway.

reaction | equation | compartment | EC | gene rule | PMID
2DGLCNRx: 2-dehydro-D-gluconate reductase (NADH) | H+ + Nicotinamide adenine dinucleotide - reduced + 2-Dehydro-D-gluconate => D-Gluconate + Nicotinamide adenine dinucleotide | cytosol | - | WP_012122769.1 | -
5DGLCNR: 5-dehydro-D-gluconate reductase | 5-Dehydro-D-gluconate + H+ + Nicotinamide adenine dinucleotide phosphate - reduced <=> D-Gluconate + Nicotinamide adenine dinucleotide phosphate | cytosol | 1.1.1.69 | WP_012122372.1 | -
GNK: Gluconokinase | ATP + D-Gluconate => 6-Phospho-D-gluconate + ADP + H+ | cytosol | 2.7.1.12 | WP_012122721.1 | -
2DGLCNRy: 2-dehydro-D-gluconate reductase (NADPH) | H+ + Nicotinamide adenine dinucleotide phosphate - reduced + 2-Dehydro-D-gluconate => D-Gluconate + Nicotinamide adenine dinucleotide phosphate | cytosol | 1.1.1.215 | WP_012122769.1 | -
2HH24DDH1: 2hh24dd hydratase | H2O + 2-Hydroxyhepta-2-4-dienedioate => 2,4-Dihydroxyhept-2-enedioate | cytosol | - | WP_012120909.1 | -
DHEDAA: 2,4-dihydroxyhept-2-ene-1,7-dioic acid aldolase | 2,4-Dihydroxyhept-2-enedioate => Pyruvate + Succinic semialdehyde | cytosol | 4.1.2.52 | WP_012119373.1 | -
AB6PGH: Arbutin 6-phosphate glucohydrolase | Arbutin 6-phosphate + H2O => D-Glucose 6-phosphate + Hydroquinone | cytosol | 3.2.1.86 | WP_012119910.1 | -
PGMT: Phosphoglucomutase | D-Glucose 1-phosphate <=> D-Glucose 6-phosphate | cytosol | 5.4.2.5 | WP_012119212.1 or WP_012119399.1 or WP_012119745.1 or WP_012121214.1 | -
TRE6PS: Alpha,alpha-trehalose-phosphate synthase (UDP-forming) | D-Glucose 6-phosphate + UDPglucose => H+ + Alpha,alpha'-Trehalose 6-phosphate + UDP | cytosol | 2.4.1.15 | - | -
TRE6PH: Trehalose-6-phosphate hydrolase | H2O + Alpha,alpha'-Trehalose 6-phosphate => D-Glucose 6-phosphate + D-Glucose | cytosol | 3.2.1.93 | WP_012122322.1 or WP_012122619.1 | -
XYLI2: Xylose isomerase | D-Glucose <=> D-Fructose | cytosol | 5.3.1.5 | WP_012121115.1 | -
HEX7: Hexokinase (D-fructose:ATP) | ATP + D-Fructose => ADP + D-Fructose 6-phosphate + H+ | cytosol | 2.7.1.4 | WP_011997893.1 or WP_012122841.1 | -
MAN6PI: Mannose-6-phosphate isomerase | D-Mannose 6-phosphate <=> D-Fructose 6-phosphate | cytosol | 5.3.1.8 | WP_012119291.1 or WP_012119611.1 | -
ACCOAL: Acetate-CoA ligase (ADP-forming) | ATP + Coenzyme A + Propionate (n-C3:0) => ADP + Phosphate + Propanoyl-CoA | cytosol | 6.2.1.13 | WP_012121416.1 | -
POR3b: Pyruvate synthase | 2-Oxobutanoate + Coenzyme A + Ferredoxin (oxidized form 4:2) <=> CO2 + H+ + Propanoyl-CoA + Ferredoxin (reduced form 4:2) | cytosol | - | WP_012122047.1 and WP_012122048.1 and WP_012122049.1 and WP_012122050.1 | -
BUTAFDOR: Butyraldehyde:ferredoxin oxidoreductase | Butanal + H2O + Ferredoxin (oxidized form 4:2) <=> Butyrate (n-C4:0) + 3 H+ + Ferredoxin (reduced form 4:2) | cytosol | - | - | -
VOR1b: 4-methyl-2-oxopentaoate dehydrogenase (ferredoxin) | 4-Methyl-2-oxopentanoate + Coenzyme A + Ferredoxin (oxidized form 4:2) <=> CO2 + H+ + Isovaleryl-CoA + Ferredoxin (reduced form 4:2) | cytosol | - | WP_012122047.1 and WP_012122048.1 and WP_012122049.1 and WP_012122050.1 | -
VOR2b: 3-methyl-2-oxobutanoate dehydrogenase (ferredoxin) | 3-Methyl-2-oxobutanoate + Coenzyme A + Ferredoxin (oxidized form 4:2) <=> CO2 + H+ + Isobutyryl-CoA + Ferredoxin (reduced form 4:2) | cytosol | - | WP_012122047.1 and WP_012122048.1 and WP_012122049.1 and WP_012122050.1 | -
VOR3b: 3-methyl-2-oxopentanoate dehydrogenase (ferredoxin) | (S)-3-Methyl-2-oxopentanoate + Coenzyme A + Ferredoxin (oxidized form 4:2) <=> CO2 + H+ + 2-Methylbutanoyl-CoA + Ferredoxin (reduced form 4:2) | cytosol | - | WP_012122047.1 and WP_012122048.1 and WP_012122049.1 and WP_012122050.1 | -
OCOAT2r: 3-oxoacid CoA-transferase (Succinyl-CoA: 3-methylbutanoate) | Succinyl-CoA + 3-Methylbutanoic acid <=> Succinate + Isovaleryl-CoA | cytosol | - | - | -
ACM6PH: N-acetylmuramate 6-phosphate hydrolase | N-acetylmuramate 6-phosphate + H2O => N-Acetyl-D-glucosamine 6-phosphate + D-Lactate | cytosol | 4.2.1.126 | - | -
AGDC: N-acetylglucosamine-6-phosphate deacetylase | N-Acetyl-D-glucosamine 6-phosphate + H2O => Acetate + D-Glucosamine 6-phosphate | cytosol | 3.5.1.25 | WP_012121530.1 | -
AMANAPEr: N-acetylmannosamine 6-phosphate epimerase | N-Acetyl-D-mannosamine 6-phosphate <=> N-Acetyl-D-glucosamine 6-phosphate | cytosol | 5.1.3.9 | - | -
ACNML: N-Acetylneuraminate lyase | N-Acetylneuraminate => N-Acetyl-D-mannosamine + Pyruvate | cytosol | 4.1.3.3 | WP_083760364.1 | -
AMANK: N-acetyl-D-mannosamine kinase | N-Acetyl-D-mannosamine + ATP => N-Acetyl-D-mannosamine 6-phosphate + ADP + H+ | cytosol | 2.7.1.60 | - | -
ALCD1: Alcohol dehydrogenase (methanol) | Methanol + Nicotinamide adenine dinucleotide <=> Formaldehyde + H+ + Nicotinamide adenine dinucleotide - reduced | cytosol | 1.1.1.244 | WP_012120303.1 | -
ALCD19: Alcohol dehydrogenase (glycerol) | D-Glyceraldehyde + H+ + Nicotinamide adenine dinucleotide - reduced <=> Glycerol + Nicotinamide adenine dinucleotide | cytosol | 1.1.1.72 | WP_012120502.1 | -
ALCD4: Alcohol dehydrogenase (butanol) | Nicotinamide adenine dinucleotide + Butanol <=> Butanal + H+ + Nicotinamide adenine dinucleotide - reduced | cytosol | 1.1.1, 1.1.1.- | WP_012120303.1 or WP_012120502.1 | -
ALDD4: Aldehyde dehydrogenase (butanal, NAD) | Butanal + H2O + Nicotinamide adenine dinucleotide => Butyrate (n-C4:0) + 2 H+ + Nicotinamide adenine dinucleotide - reduced | cytosol | - | WP_011997809.1 | -
ARABDI: L-fucose isomerase | D Arabinose <=> D-Ribulose | cytosol | 5.3.1.3 | WP_012122004.1 | -
ARGDr: Arginine deiminase | L-Arginine + H2O => L-Citrulline + Ammonium | cytosol | 3.5.3.6 | WP_011997565.1 | -
BGLA1: 6-phospho-beta-glucosidase | H2O + 6pgg c => D-Glucose 6-phosphate + D-Glucose | cytosol | - | WP_012119910.1 | -
CDGUNPD: 3,5-cyclic-nucleotide phosphodiesterase | H2O + Cyclic diguanosine monophosphate => H+ + 5-Phosphoguanylyl(3->5)guanosine | cytosol | - | WP_011997835.1 or WP_012119392.1 or WP_012121542.1 or WP_012121614.1 or WP_012122076.1 or WP_012122143.1 | -
CYTDH: Cytidine hydrolase | Cytidine + H2O => Cytosine + D-Ribose | cytosol | 3.2.2.8 | WP_012121520.1 | -
RBK: Ribokinase | ATP + D-Ribose => ADP + H+ + Alpha-D-Ribose 5-phosphate | cytosol | 2.7.1.15 | WP_012121700.1 or WP_012122227.1 | -
PPM: Phosphopentomutase | Alpha-D-Ribose 1-phosphate <=> Alpha-D-Ribose 5-phosphate | cytosol | 5.4.2, 5.4.2.2, 5.4.2.7 | WP_012119477.1 or WP_012119745.1 | -
DTARTD: D(-)-tartrate dehydratase | D-tartrate => H2O + Oxaloacetate | cytosol | 4.2.1.81 | WP_011997837.1 | -
FFSD: Beta-fructofuranosidase | H2O + Sucrose 6-phosphate => D-Fructose + D-Glucose 6-phosphate | cytosol | 3.2.1.26 | WP_012119190.1 | -
FRUK: Fructose-1-phosphate kinase | ATP + D-Fructose 1-phosphate => ADP + D-Fructose 1,6-bisphosphate + H+ | cytosol | 2.7.1.56 | WP_011997747.1 | -
GALCTD: Galactarate dehydratase | D-Galactarate => 5-Dehydro-4-deoxy-D-glucarate + H2O | cytosol | 4.2.1.42 | - | -
GLCRAL: 5-dehydro-4-deoxyglucarate aldolase | 5-Dehydro-4-deoxy-D-glucarate => 2-Hydroxy-3-oxopropanoate + Pyruvate | cytosol | 4.1.2.20 | WP_012119373.1 | -
TRSARr: Tartronate semialdehyde reductase | 2-Hydroxy-3-oxopropanoate + H+ + Nicotinamide adenine dinucleotide - reduced <=> (R)-Glycerate + Nicotinamide adenine dinucleotide | cytosol | 1.1.1.60 | WP_012121817.1 | -
GALS3: A-galactosidase (melibiose) | H2O + Melibiose => D-Galactose + D-Glucose | cytosol | 3.2.1.22 | WP_012120399.1 or WP_012120510.1 or WP_012122035.1 | -
GALKr: Galactokinase | ATP + D-Galactose <=> ADP + Alpha-D-Galactose 1-phosphate + H+ | cytosol | 2.7.1.6 | WP_012119536.1 or WP_012122053.1 | -
UGLT: UDPglucose--hexose-1-phosphate uridylyltransferase | Alpha-D-Galactose 1-phosphate + UDPglucose <=> D-Glucose 1-phosphate + UDPgalactose | cytosol | 2.7.7.12 | WP_012120400.1 | -
UDPG4E: UDPglucose 4-epimerase | UDPglucose <=> UDPgalactose | cytosol | 5.1.3.2 | WP_011997557.1 or WP_011997720.1 or WP_011997741.1 or WP_011997904.1 or WP_012121150.1 or WP_012121562.1 or WP_012121571.1 | -
GLTPD: Galactitol-1-phosphate dehydrogenase | Galactitol 1-phosphate + Nicotinamide adenine dinucleotide <=> H+ + Nicotinamide adenine dinucleotide - reduced + D-Tagatose 6-phosphate | cytosol | 1.1.1.251, 1.1.1. | WP_012121091.1 or WP_012121702.1 | -
PFK_2: Phosphofructokinase | ATP + D-Tagatose 6-phosphate => ADP + H+ + D-Tagatose 1,6-biphosphate | cytosol | 2.7.1.56 | WP_011997747.1 or WP_012120391.1 or WP_012121017.1 | -
TGBPA: Tagatose-bisphosphate aldolase | D-Tagatose 1,6-biphosphate <=> Dihydroxyacetone phosphate + Glyceraldehyde 3-phosphate | cytosol | 4.1.2.40 | WP_012121018.1 | -
ALKP: Alkaline phosphatase | Dihydroxyacetone phosphate + H2O => Dihydroxyacetone + Phosphate | cytosol | 3.1.3.2 | WP_012121744.1 | -
DHAPT: Dihydroxyacetone phosphotransferase | Dihydroxyacetone + Phosphoenolpyruvate => Dihydroxyacetone phosphate + Pyruvate | cytosol | 2.7.1.121 | WP_012120556.1 and WP_012120557.1 and WP_012120559.1 and WP_012122567.1 and WP_012122568.1 | -
RMPA: Rhamnulose-1-phosphate aldolase | L-Rhamnulose 1-phosphate <=> Dihydroxyacetone phosphate + L-Lactaldehyde | cytosol | 4.1.2.19 | WP_012121135.1 | -
LCADi: Lactaldehyde dehydrogenase | H2O + L-Lactaldehyde + Nicotinamide adenine dinucleotide => 2 H+ + L-Lactate + Nicotinamide adenine dinucleotide - reduced | cytosol | 1.2.1.22 | WP_011997809.1 or WP_085979085.1 | -
LCARS: Lacaldehyde reductase (S-propane-1,2-diol forming) | H+ + L-Lactaldehyde + Nicotinamide adenine dinucleotide - reduced <=> (S)-Propane-1,2-diol + Nicotinamide adenine dinucleotide | cytosol | 1.1.1.77 | WP_012120303.1 or WP_012120502.1 | -
GUR1PPpp: Glucuronate 1-phosphate phosphatase (periplasm) | D-Glucuronate 1-phosphate + H2O => D-Glucuronate + Phosphate | periplasm | - | - | -
HPYRRx: Hydroxypyruvate reductase (NADH) | H+ + Hydroxypyruvate + Nicotinamide adenine dinucleotide - reduced => (R)-Glycerate + Nicotinamide adenine dinucleotide | cytosol | 1.1.1.81 | WP_011997800.1 or WP_012119261.1 or WP_012122769.1 | -
HPYRRy: Hydroxypyruvate reductase (NADPH) | H+ + Hydroxypyruvate + Nicotinamide adenine dinucleotide phosphate - reduced => (R)-Glycerate + Nicotinamide adenine dinucleotide phosphate | cytosol | 1.1.1.81 | WP_012122769.1 | -
INOSR: Ketoinositol reductase | Myo-Inositol + Nicotinamide adenine dinucleotide phosphate <=> H+ + Nicotinamide adenine dinucleotide phosphate - reduced + 2-Inosose | cytosol | - | WP_012119717.1 or WP_012121286.1 | -
LACZ: B-galactosidase | H2O + Lactose => D-Galactose + D-Glucose | cytosol | 3.2.1.23 | WP_012120997.1 | -
MCITD: 2-methylcitrate dehydratase | 2-Methylcitrate => Cis-2-Methylaconitate + H2O | cytosol | 4.2.1.79 | - | -
MICITDr: 2-methylisocitrate dehydratase | Cis-2-Methylaconitate + H2O <=> Methylisocitrate | cytosol | 4.2.1.99 | WP_012119427.1 | -
MMM: Methylmalonyl-CoA mutase | Succinyl-CoA => (S)-Methylmalonyl-CoA | cytosol | - | WP_012122331.1 | -
MMCD: Methylmalonyl-CoA decarboxylase | H+ + (S)-Methylmalonyl-CoA => CO2 + Propanoyl-CoA | cytosol | 4.1.1.9 | - | -
MME: Methylmalonyl-CoA epimerase | (R)-Methylmalonyl-CoA <=> (S)-Methylmalonyl-CoA | cytosol | 5.1.99.1 | WP_011997692.1 or WP_012121915.1 | -
MMM2: Methylmalonyl-CoA mutase | Succinyl-CoA => (R)-Methylmalonyl-CoA | cytosol | 5.4.99.2 | WP_012122331.1 or (WP_012121479.1 and WP_041331271.1) | -
MTI: Maltose trehalose isomerase | Trehalose <=> Maltose | cytosol | 5.4.99.16 | WP_012122694.1 | -
AMALT1: Amylomaltase (maltotriose) | Maltose + Maltotriose => D-Glucose + Maltotetraose | cytosol | 2.4.1.25 | WP_012121141.1 | -
AMALT2: Amylomaltase (maltotetraose) | Maltose + Maltotetraose => D-Glucose + Maltopentaose | cytosol | 2.4.1.25 | WP_012121141.1 | -
AMALT3: Amylomaltase (maltopentaose) | Maltose + Maltopentaose => D-Glucose + Maltohexaose | cytosol | 2.4.1.25 | WP_012121141.1 | -
AMALT4: Amylomaltase (maltohexaose) | Maltose + Maltohexaose => D-Glucose + Maltoheptaose | cytosol | 2.4.1.25 | WP_012121141.1 | -
MLTG5: Maltodextrin glucosidase (maltoheptaose) | H2O + Maltoheptaose => D-Glucose + Maltohexaose | cytosol | 3.2.1.20 | WP_012120510.1 or WP_012120834.1 or WP_012122322.1 | -
MLTG4: Maltodextrin glucosidase (maltohexaose) | H2O + Maltohexaose => D-Glucose + Maltopentaose | cytosol | 3.2.1.20 | WP_012120510.1 or WP_012120834.1 or WP_012122322.1 | -
MLTG3: Maltodextrin glucosidase (maltopentaose) | H2O + Maltopentaose => D-Glucose + Maltotetraose | cytosol | 3.2.1.74 | WP_012120510.1 or WP_012120834.1 or WP_012122322.1 | -
MLTG2: Maltodextrin glucosidase (maltotetraose) | H2O + Maltotetraose => D-Glucose + Maltotriose | cytosol | - | WP_012120510.1 or WP_012120834.1 or WP_012122322.1 | -
MLTG1: Maltodextrin glucosidase (maltotriose) | H2O + Maltotriose => D-Glucose + Maltose | cytosol | 3.2.1.20 | WP_012120510.1 or WP_012120834.1 or WP_012122322.1 | -
OP4ENH: 2-oxopent-4-enoate hydratase | H2O + 2-Oxopent-4-enoate => 4-Hydroxy-2-oxopentanoate | cytosol | 4.2.1.80 | WP_012120909.1 | -
HOPNTAL: 4-hydroxy-2-oxopentanoate aldolase | 4-Hydroxy-2-oxopentanoate => Acetaldehyde + Pyruvate | cytosol | 4.1.3.39 | WP_012120914.1 | -
ALDD2x: Aldehyde dehydrogenase (acetaldehyde, NAD) | Acetaldehyde + H2O + Nicotinamide adenine dinucleotide => Acetate + 2 H+ + Nicotinamide adenine dinucleotide - reduced | cytosol | 1.2.1.5 | WP_011997809.1 or WP_012119749.1 or WP_012121418.1 | -
PACCOAL: Phenylacetate-CoA ligase | ATP + Coenzyme A + Phenylacetic acid => AMP + Phenylacetyl-CoA + Diphosphate | cytosol | 6.2.1.30 | WP_012119101.1 | -
PGLYCP: Phosphoglycolate phosphatase | 2-Phosphoglycolate + H2O => Glycolate + Phosphate | cytosol | 3.1.3.18 | WP_011997823.1 or WP_012119937.1 or WP_012122228.1 | -
GLYCTO2: Glycolate oxidase | Glycolate + Ubiquinone-8 => Glyoxylate + Ubiquinol-8 | cytosol | - | WP_012122596.1 and WP_012122598.1 and WP_012122743.1 | -
GLYCTO3: Glycolate oxidase | Glycolate + Menaquinone 8 => Glyoxylate + Menaquinol 8 | cytosol | - | WP_012122596.1 and WP_012122598.1 and WP_012122743.1 | -
GLYCTO4: Glycolate oxidase | 2-Demethylmenaquinone 8 + Glycolate => 2-Demethylmenaquinol 8 + Glyoxylate | cytosol | - | WP_012122596.1 and WP_012122598.1 and WP_012122743.1 | -
PMANM: Phosphomannomutase | D-Mannose 1-phosphate <=> D-Mannose 6-phosphate | cytosol | 5.4.2.8 | WP_012119291.1 or WP_012119745.1 or WP_012122750.1 | -
MN6PP: Mannose 6-phosphate phosphatase | H2O + D-Mannose 6-phosphate => D-Mannose + Phosphate | cytosol | - | WP_012120163.1 | -
PPM2: Phosphopentomutase 2 (deoxyribose) | 2-Deoxy-D-ribose 1-phosphate <=> 2-Deoxy-D-ribose 5-phosphate | cytosol | 5.4.2.7 | - | -
DRPA: Deoxyribose-phosphate aldolase | 2-Deoxy-D-ribose 5-phosphate => Acetaldehyde + Glyceraldehyde 3-phosphate | cytosol | 4.1.2.4 | WP_012121201.1 | -
RMI: L-rhamnose isomerase | L-Rhamnose <=> L-Rhamnulose | cytosol | 5.3.1.14 | WP_012121929.1 | -
RMK: Rhamnulokinase | ATP + L-Rhamnulose => ADP + H+ + L-Rhamnulose 1-phosphate | cytosol | 2.7.1.5 | WP_012121927.1 | -
SUCR: Sucrose hydrolyzing enzyme | H2O + Sucrose => D-Fructose + D-Glucose | cytosol | 3.2.1.48 | WP_012119190.1 or WP_012122322.1 | -
URIH: Uridine hydrolase | H2O + Uridine => D-Ribose + Uracil | cytosol | 3.2.2.3 | WP_012121520.1 | -
XYLI1: Xylose isomerase | D-Xylose <=> D-Xylulose | cytosol | 5.3.1.5 | WP_012121115.1 | -
XYLK: Xylulokinase | ATP + D-Xylulose => ADP + H+ + D-Xylulose 5-phosphate | cytosol | 2.7.1.17 | WP_011997644.1 or WP_012120382.1 or WP_012121117.1 | -
FORCT: Formyl-CoA Transferase | Formyl-CoA + Oxalate <=> Formate + Oxalyl-CoA | cytosol | 2.8.3.16 | WP_012119119.1 or WP_012119456.1 | -
OXCDC: Oxalyl-CoA decarboxylase | H+ + Oxalyl-CoA => CO2 + Formyl-CoA | cytosol | 4.1.1.8 | - | -

Genes: WP_012122769.1, WP_012120909.1, WP_012122372.1, WP_012119910.1, WP_012121416.1, WP_083760364.1, WP_012121530.1, WP_012120303.1, WP_012120502.1, WP_011997809.1, WP_012119749.1, WP_012121418.1, WP_012121744.1, WP_012121141.1, WP_012122004.1, WP_011997565.1, WP_011997835.1, WP_012119392.1, WP_012121542.1, WP_012121614.1, WP_012122076.1, WP_012122143.1, WP_012121520.1, WP_012120556.1, WP_012120557.1, WP_012120559.1, WP_012122567.1, WP_012122568.1, WP_012119373.1, WP_012121201.1, WP_011997837.1, WP_012119190.1, WP_012119119.1, WP_012119456.1, WP_011997747.1, WP_012119536.1, WP_012122053.1, WP_012120399.1, WP_012120510.1, WP_012122035.1, WP_012121091.1, WP_012121702.1, WP_012122596.1, WP_012122598.1, WP_012122743.1, WP_012122721.1, WP_011997893.1, WP_012122841.1, WP_012120914.1, WP_011997800.1, WP_012119261.1, WP_012119717.1, WP_012121286.1, WP_012120997.1, WP_085979085.1, WP_012119291.1, WP_012119611.1, WP_012119427.1, WP_012120834.1, WP_012122322.1, WP_011997692.1, WP_012121915.1, WP_012122331.1, WP_012121479.1, WP_041331271.1, WP_012120163.1, WP_012122694.1, WP_012119101.1, WP_012120391.1, WP_012121017.1, WP_011997823.1, WP_012119937.1, WP_012122228.1, WP_012119212.1, WP_012119399.1, WP_012119745.1, WP_012121214.1, WP_012122750.1, WP_012122047.1, WP_012122048.1, WP_012122049.1, WP_012122050.1, WP_012119477.1, WP_012121700.1, WP_012122227.1, WP_012121929.1, WP_012121927.1, WP_012121135.1, WP_012121018.1, WP_012122619.1, WP_012121817.1, WP_011997557.1, WP_011997720.1, WP_011997741.1, WP_011997904.1, WP_012121150.1, WP_012121562.1, WP_012121571.1, WP_012120400.1, WP_012121115.1, WP_011997644.1, WP_012120382.1, WP_012121117.1